EMBL GEMs Nocardiopsis chromatogenes YIM 90109: Aromatic Acid Breakdown
Organism: Nocardiopsis chromatogenes YIM 90109
3 reactions and 2 genes.
The model file names no subsystems; reactions are grouped by the subsystem or pathway that their identifiers have in BiGG, VMH, KEGG or MetaCyc, so a group may be only a fragment of its pathway.

- H+ [periplasm] + 3 Hydroxyphenylacetic acid [periplasm] → H+ [cytosol] + 3 Hydroxyphenylacetic acid [cytosol]. HPA permease, encoded by WP_017622785.1.
- H+ + NADH + O2 + 3 Hydroxyphenylacetic acid → H2O + NAD+ + 3-4-Dihydroxyphenylacetate in the cytosol. HPA monooxygenase (EC 1.14.14.9), no gene assigned.
- Phenylacetic acid [extracellular space] ⇌ Phenylacetic acid [periplasm]. Phenylacetic acid transport via outer membrane porin, encoded by WP_040726874.1.